Organism: Acinetobacter baumannii AB0057. Proteins placed by automatic annotation (unreviewed entries).

Sub-pathway: glutaryl-CoA from L-lysine
Step 6 of 6: dihydrolipoyllysine-residue succinyltransferase (EC 2.3.1.61). Genes: AB57_3125 (A0A7U4DH05)
  N(6)-[(R)-dihydrolipoyl]-L-lysyl-[protein] + succinyl-CoA = N(6)-[(R)-S(8)-succinyldihydrolipoyl]-L-lysyl-[protein] + CoA [RHEA:15213]

Pathway: L-lysine degradation via saccharopine pathway (amino-acid degradation) in Acinetobacter baumannii AB0057.
